A KEGG organism pathway
Organism: Dyella japonica (Prokaryotes > Bacteria > other Gammaproteobacteria > Dyella)
Derived from the reference map by orthology, which does not show that the pathway is active here.

Reactions
1-Hydroxymethylnaphthalene => 1-Naphthaldehyde. 1-Hydroxymethylnaphthalene + NAD+ <=> 1-Naphthaldehyde + NADH + H+ (R06917, EC 1.1.1.1). Catalysed by S-(hydroxymethyl)glutathione dehydrogenase / alcohol dehydrogenase: HY57_12100; alcohol dehydrogenase, propanol-preferring: HY57_16520.
(2-Naphthyl)methanol => 2-Naphthaldehyde. (2-Naphthyl)methanol + NAD+ <=> 2-Naphthaldehyde + NADH + H+ (R06927, EC 1.1.1.1). Catalysed by S-(hydroxymethyl)glutathione dehydrogenase / alcohol dehydrogenase: HY57_12100; alcohol dehydrogenase, propanol-preferring: HY57_16520.

Name of this pathway: Naphthalene degradation - Dyella japonica
KEGG pathway dja00626
Class: Metabolism > Xenobiotics biodegradation and metabolism
